L-methionine biosynthesis via de novo pathway in Chryseobacterium aquifrigidense

Class: Amino-acid biosynthesis. Proteins placed by automatic annotation (unreviewed entries).

Sub-pathway: L-homocysteine from O-succinyl-L-homoserine
Step 1 of 1. Genes: metZ (FB551_3816, A0A543ECV5)
  O-succinyl-L-homoserine + hydrogen sulfide = L-homocysteine + succinate [RHEA:27826]

Sub-pathway: L-homoserine from L-aspartate
Step 1 of 3: aspartate kinase (EC 2.7.2.4). Genes: FB551_0169 (A0A543EG53), FB551_2376 (A0A543EM50)
  L-aspartate + ATP = 4-phospho-L-aspartate + ADP [RHEA:23776]
Step 1 of 3: aspartate kinase (EC 2.7.2.4); homoserine dehydrogenase (EC 1.1.1.3). Genes: FB551_2820 (A0A543END5)
  L-aspartate + ATP = 4-phospho-L-aspartate + ADP [RHEA:23776]
  L-homoserine + NAD(+) = L-aspartate 4-semialdehyde + NADH + H(+) [RHEA:15757]
  L-homoserine + NADP(+) = L-aspartate 4-semialdehyde + NADPH + H(+) [RHEA:15761]
Step 2 of 3: aspartate-semialdehyde dehydrogenase (EC 1.2.1.11). Genes: asd (FB551_3581, A0A543EC99)
  L-aspartate 4-semialdehyde + phosphate + NADP(+) = 4-phospho-L-aspartate + NADPH + H(+) [RHEA:24284]
Step 3 of 3: homoserine dehydrogenase (EC 1.1.1.3). Genes: FB551_3815 (A0A543ED04)
  L-homoserine + NAD(+) = L-aspartate 4-semialdehyde + NADH + H(+) [RHEA:15757]
  L-homoserine + NADP(+) = L-aspartate 4-semialdehyde + NADPH + H(+) [RHEA:15761]

Sub-pathway: L-methionine from L-homocysteine (MetE route)
Step 1 of 1: 5-methyltetrahydropteroyltriglutamate--homocysteine S-methyltransferase (EC 2.1.1.14). Genes: metE (FB551_0787, A0A543EHQ1)
  5-methyltetrahydropteroyltri-L-glutamate + L-homocysteine = tetrahydropteroyltri-L-glutamate + L-methionine [RHEA:21196]

Sub-pathway: L-methionine from L-homocysteine (MetH route)
Step 1 of 1: methionine synthase (EC 2.1.1.13). Genes: FB551_3819 (A0A543ECU8)
  (6S)-5-methyl-5,6,7,8-tetrahydrofolate + L-homocysteine = (6S)-5,6,7,8-tetrahydrofolate + L-methionine [RHEA:11172]
